Phytoene biosynthesis in Micromonospora echinofusca

Class: Carotenoid biosynthesis. Proteins placed by automatic annotation (unreviewed entries).

Other members. Genes: GA0070610_5448 (A0A1C5GH48)
